Organism: Paraburkholderia ginsengisoli. Proteins placed by automatic annotation (unreviewed entries).

Member: glycerol-3-phosphate dehydrogenase [NAD(P)(+)] (EC 1.1.1.94); glycerol-3-phosphate dehydrogenase (NAD(+)) (EC 1.1.1.8). Genes: gpsA (I6I06_10025, A0A7T4MZY3)
  sn-glycerol 3-phosphate + NAD(+) = dihydroxyacetone phosphate + NADH + H(+) [RHEA:11092]
  sn-glycerol 3-phosphate + NADP(+) = dihydroxyacetone phosphate + NADPH + H(+) [RHEA:11096]

Pathway: glycerophospholipid metabolism (membrane lipid metabolism) in Paraburkholderia ginsengisoli.
